superpathway of cytosolic glycolysis (plants), pyruvate dehydrogenase and TCA cycle

Organism: Cajanus Cajan
Source: PigeonpeaCyc enzyme list, placed on PMN pathways by enzyme name (computationally predicted pathway/genome database)

Identifier: PWY-5464
Pathway class: Generation of Precursor Metabolites and Energy
Sub-pathways: TCA cycle II (plants and fungi); glycolysis IV (plant cytosol); pyruvate decarboxylation to acetyl CoA
Linked pathways: β-D-fructofuranose 6-phosphate -> sucrose degradation III (sucrose invertase)
Expected taxonomic range: Viridiplantae
Evidence in the reference record: author statement, experimental
References: PMID 16798850

Summary (from the reference record of this pathway):
The glycolysis pathway represented here is also known as the 'Embden-Meyerhof-Parnas pathway'. First identified in yeast cells and mammalian tissue, it is now also seen as the 'central' metabolic pathway in plants, and can be found, if at least in part, in all organisms. Glycolysis has evolved as a catabolic anaerobic pathway that fulfills two essential functions: i) it oxidizes hexoses to generate ATP, reductants and pyruvate, and ii) it is an amphibolic pathway (pathway that involves both catabolism and anabolism) because it can reversibly produce hexoses from various low-molecular weight molecules. The ultimate purpose of the pathway is to convert carbon in its reduced form in storage carbohydrates (e.g. glycogen, starch and simpler carbohydrates such as sucrose, D-glucose and D-galactose). In plants, glycolysis is the predominant pathway fueling respiration (see TCA cycle) because, unlike animal mitochondria, plant mitochondria rarely respire fatty acids. In plants, this pathway occurs in two different subcellular locations: the cytosol and plastids, which are the sites of sucrose degradation III and starch degradation II, respectively. Whereas the plastidic glycolysis pathway (see glycolysis I) is identical to the conventional microbial glycolysis, the cytosolic pathway (i.e. this pathway) is slightly modified. These pathways can interact with one another though the action of highly selective transporters present in the inner plastid envelope. In chloroplasts in the dark, as well as in plastids of non-photosynthetic tissues, the primary function of glycolysis I is the degradation of starch to generate carbon skeletons, reductants and ATP for anabolic pathways such as that of fatty acid biosynthesis initiation I via acetyl-CoA biosynthesis (from pyruvate). In the cytosol, the same products are generated from the degradation of sucrose. The pathway starts with β-D-glucose-6-phosphate, which is made available from a variety of sources (in the plant plastids, it results from starch degradation II). The first committed step of glycolysis is the reversible conversion of β-D-glucose-6-phosphate into D-fructose-6-phosphate by an hexose phosphate isomerase, which changes the pyranose configuration of glucose into the furanose configuration of fructose. The second step is catalyzed by a phosphofructokinase in the presence of ATP; this step is irreversible (in the cytosol of plants, see sucrose degradation III, an alternative enzyme uses diphosphate instead of ATP). The third step is catalyzed by an aldolase which cleaves fructose-1,6-bisphosphate into interconvertable (they are keto-enol tautomers) two three-carbon fragments: D-glyceraldehyde-3-phosphate and dihydroxyacetone phosphate. The interconversion of these tautomers is facilitated by a triose phosphate isomerase. The following reaction, which adds one phosphate residue to D-glyceraldehyde-3-phosphate to form 1,3-bisphospho-D-glycerate, is freely reversible and requires NAD+ and phosphate. The next step releases one molecule of ATP during the conversion of 1,3-bisphospho-D-glycerate into 3-phospho-D-glycerate by a Mg2+-dependent glyceraldehyde-3-phosphate kinase. The next step requires little energy change and leads to the reversible transfer of a phosphate group from the 3- to the 2-hydroxyl group of glycerate, leading to the formation of 2-phospho-D-glycerate. The removal of a molecule of water by an enolase in the presence of Mg2+ converts 2-phospho-D-glycerate into phosphoenolpyruvate. The final step of glycolysis involves the ketolization of phosphoenolpyruvate to pyruvate by a pyruvate kinase, leading to the release of a molecule of ATP. In the cytosol, there are two alternative reactions to the plastidic pathway: EC 2.7.1.90 and EC 1.2.1.9. The former represents an alternative to EC 2.7.1.11; this reaction utilizes diphosphate rather than ATP to convert D-fructose-6-phosphate to fructose-1,6-bisphosphate. The plant cytosol lacks soluble inorganic alkaline pyrophosphatases (PPiases) and, consequently, contains higher concentrations of diphosphate (up to 0.3 mM ). It has been proposed that the utilization of pyrophosphate rather than that of ATP in glycolysis is favored under nutritional Pi deprivation or oxygen deficiency [PMID 15012287]. The latter reaction, EC 1.2.1.9, provides a bypass between D-glyceraldehyde-3-phosphate and 3-phospho-D-glycerate, which allows for their conversion without phosphorylation by a non-phosphorylating glyceraldehyde 3-P dehydrogenase [PMID 15012287, 16927206]. This reaction produces NADPH but not ATP. The overall process, which requires the initial investment of one molecule of ATP to produce fructose-1,6-bisphosphate, yields four molecules of ATP and two molecules of NADH for every molecule of hexose fed to the system. The fate of the final product of glycolysis, pyruvate, depends on the state of the oxygen supply and can be consumed, for example, by the TCA cycle via the formation acetyl-CoA in aerobic conditions, or degraded to ethanol or lactate under anaerobic conditions (see sucrose degradation to ethanol and lactate (anaerobic)).

Steps:
[glycolysis IV (plant cytosol)]
1. ATP + β-D-fructofuranose 6-phosphate => H+ + ADP + β-D-fructofuranose 1,6-bisphosphate (EC 2.7.1.11; 6PFRUCTPHOS-RXN)
   enzyme: 6-phosphofructokinase, encoded by CAJAN_09091.1, CAJAN_12226.1, CAJAN_32846.1, CAJAN_23163.1, CAJAN_24606.1, CAJAN_00286.1, CAJAN_00443.1, CAJAN_22458.1, CAJAN_15440.1, CAJAN_21134.1
2. β-D-fructofuranose 6-phosphate + diphosphate => H+ + phosphate + β-D-fructofuranose 1,6-bisphosphate (EC 2.7.1.90; 2.7.1.90-RXN)
   enzyme: diphosphate:fructose-6-phosphate 1-phosphotransferase, encoded by CAJAN_04464.1, CAJAN_11492.1, CAJAN_16769.1
3. β-D-fructofuranose 1,6-bisphosphate <=> glycerone phosphate + D-glyceraldehyde 3-phosphate (EC 4.1.2.13; F16ALDOLASE-RXN)
   enzyme: fructose-bisphosphate aldolase, encoded by CAJAN_18995.1, CAJAN_40312.1, CAJAN_47037.1, CAJAN_09875.1, CAJAN_05977.1, CAJAN_06281.1, CAJAN_07600.1, CAJAN_22627.1, CAJAN_21268.1
   follows step 1
4. glycerone phosphate <=> D-glyceraldehyde 3-phosphate (EC 5.3.1.1; TRIOSEPISOMERIZATION-RXN)
   enzyme: triose-phosphate isomerase, encoded by CAJAN_09969.1, CAJAN_13534.1
5. D-glyceraldehyde 3-phosphate + phosphate + NAD+ <=> H+ + 3-phospho-D-glyceroyl phosphate + NADH (EC 1.2.1.12; GAPOXNPHOSPHN-RXN)
   enzyme: glyceraldehyde-3-phosphate dehydrogenase, encoded by CAJAN_42220.1, CAJAN_23582.1, CAJAN_42634.1, CAJAN_18936.1, CAJAN_08477.1, CAJAN_08478.1, CAJAN_08487.1, CAJAN_08488.1, CAJAN_02741.1
   follows step 3
6. 3-phospho-D-glyceroyl phosphate + ADP <=> 3-phospho-D-glycerate + ATP (EC 2.7.2.3; PHOSGLYPHOS-RXN)
   enzyme: phosphoglycerate kinase, encoded by CAJAN_43951.1, CAJAN_43952.1
7. D-glyceraldehyde 3-phosphate + NADP+ + H2O => 2 H+ + 3-phospho-D-glycerate + NADPH (EC 1.2.1.9; 1.2.1.9-RXN)
   enzyme: NADP-dependent glyceraldehyde-3-phosphate dehydrogenase, encoded by CAJAN_35785.1, CAJAN_30195.1
   follows step 4
8. 3-phospho-D-glycerate <=> 2-phospho-D-glycerate (EC 5.4.2.12; 3PGAREARR-RXN)
   enzyme: 2,3-bisphosphoglycerate-independent phosphoglycerate mutase, encoded by CAJAN_20142.1, CAJAN_34945.1
   follows step 6
9. 2-phospho-D-glycerate <=> phosphoenolpyruvate + H2O (EC 4.2.1.11; 2PGADEHYDRAT-RXN)
   enzyme: enolase, encoded by CAJAN_44651.1, CAJAN_46983.1, CAJAN_47011.1, CAJAN_11114.1, CAJAN_09898.1, CAJAN_05998.1, CAJAN_44038.1, CAJAN_44072.1
10. H+ + phosphoenolpyruvate + ADP => pyruvate + ATP (EC 2.7.1.40; PEPDEPHOS-RXN)
   enzyme: pyruvate kinase, encoded by CAJAN_20150.1, CAJAN_38000.1, CAJAN_36824.1, CAJAN_09908.1, CAJAN_32052.1, CAJAN_12957.1, CAJAN_06251.1, CAJAN_07113.1, CAJAN_07314.1, CAJAN_32009.1, CAJAN_07737.1, CAJAN_32549.1, CAJAN_27297.1, CAJAN_28778.1
[pyruvate decarboxylation to acetyl CoA]
11. coenzyme A + a [pyruvate dehydrogenase E2 protein] N6-S-acetyldihydrolipoyl-L-lysine => acetyl-CoA + a [pyruvate dehydrogenase E2 protein] N6-dihydrolipoyl-L-lysine (EC 2.3.1.12; RXN0-1133)
   enzyme: lipoate acetyltransferase, encoded by CAJAN_17702.1, CAJAN_18043.1, CAJAN_36822.1, CAJAN_08048.1, CAJAN_47090.1, CAJAN_07225.1, CAJAN_48343.1
   follows step 13
12. a [pyruvate dehydrogenase E2 protein] N6-dihydrolipoyl-L-lysine + NAD+ => a [pyruvate dehydrogenase E2 protein] N6-lipoyl-L-lysine + NADH + H+ (EC 1.8.1.4; RXN0-1132)
   enzyme: dihydrolipoamide dehydrogenase, encoded by CAJAN_47643.1, CAJAN_43877.1, CAJAN_25121.1, CAJAN_04085.1
13. pyruvate + a [pyruvate dehydrogenase E2 protein] N6-lipoyl-L-lysine + H+ => a [pyruvate dehydrogenase E2 protein] N6-S-acetyldihydrolipoyl-L-lysine + CO2 (EC 1.2.4.1; RXN0-1134)
   enzyme: pyruvate:[dihydrolipoyllysine-residue acetyltransferase]-lipoyllysine 2-oxidoreductase, encoded by CAJAN_19095.1, CAJAN_11845.1, CAJAN_10958.1, CAJAN_31966.1, CAJAN_40137.1, CAJAN_02049.1, CAJAN_40783.1
[TCA cycle II (plants and fungi)]
14. fumarate + H2O <=> (S)-malate (EC 4.2.1.2; FUMHYDR-RXN)
   enzyme: fumarase C, encoded by CAJAN_06711.1
   follows step 22
15. (S)-malate + NAD+ <=> oxaloacetate + NADH + H+ (EC 1.1.1.37; MALATE-DEH-RXN)
   enzyme: malate dehydrogenase, encoded by CAJAN_41520.1, CAJAN_12995.1, CAJAN_14257.1, CAJAN_36469.1, CAJAN_43703.1, CAJAN_00310.1, CAJAN_00429.1, CAJAN_22428.1, CAJAN_00680.1, CAJAN_22752.1, CAJAN_01718.1, CAJAN_15706.1
16. acetyl-CoA + H2O + oxaloacetate => citrate + coenzyme A + H+ (EC 2.3.3.3, 2.3.3.16, 2.3.3.1; CITSYN-RXN)
   enzyme: citrate synthase, encoded by CAJAN_31925.1, CAJAN_05850.1, CAJAN_14181.1
17. citrate <=> cis-aconitate + H2O (EC 4.2.1.3; ACONITATEDEHYDR-RXN)
   enzyme: aconitase, encoded by CAJAN_12546.1, CAJAN_35316.1, CAJAN_27309.1, CAJAN_27320.1
18. cis-aconitate + H2O <=> D-threo-isocitrate (EC 4.2.1.3; ACONITATEHYDR-RXN)
   enzyme: aconitase, encoded by CAJAN_12546.1, CAJAN_35316.1, CAJAN_27309.1, CAJAN_27320.1
19. NAD+ + D-threo-isocitrate => 2-oxoglutarate + NADH + CO2 (EC 1.1.1.286, 1.1.1.41; ISOCITRATE-DEHYDROGENASE-NAD+-RXN)
   enzyme: isocitrate dehydrogenase, encoded by CAJAN_29415.1, CAJAN_12467.1, CAJAN_12911.1, CAJAN_31734.1, CAJAN_37716.1, CAJAN_41499.1, CAJAN_00991.1, CAJAN_02346.1
20. 2-oxoglutarate + coenzyme A + NAD+ => succinyl-CoA + CO2 + NADH (EC 1.2.1.105; 2OXOGLUTARATEDEH-RXN)
   no enzyme is linked to this step in the database
21. succinyl-CoA + ADP + phosphate <=> succinate + coenzyme A + ATP (EC 6.2.1.5; SUCCCOASYN-RXN)
   enzyme: succinyl-CoA synthetase, encoded by CAJAN_10370.1, CAJAN_47074.1, CAJAN_06627.1
22. an electron-transfer quinone + succinate [in] <=> an electron-transfer quinol + fumarate [in] (EC 1.3.5.1; RXN-14971; location: inner membrane (sensu Gram-negative Bacteria))
   enzyme: succinate dehydrogenase, encoded by CAJAN_26322.1, CAJAN_12675.1, CAJAN_13954.1, CAJAN_13955.1, CAJAN_29396.1, CAJAN_27308.1, CAJAN_31557.1, CAJAN_25745.1, CAJAN_24178.1, CAJAN_02256.1

Genes (120): CAJAN_09091.1, CAJAN_12226.1, CAJAN_32846.1, CAJAN_23163.1, CAJAN_24606.1, CAJAN_00286.1, CAJAN_00443.1, CAJAN_22458.1, CAJAN_15440.1, CAJAN_21134.1, CAJAN_04464.1, CAJAN_11492.1, CAJAN_16769.1, CAJAN_18995.1, CAJAN_40312.1, CAJAN_47037.1, CAJAN_09875.1, CAJAN_05977.1, CAJAN_06281.1, CAJAN_07600.1, CAJAN_22627.1, CAJAN_21268.1, CAJAN_09969.1, CAJAN_13534.1, CAJAN_42220.1, CAJAN_23582.1, CAJAN_42634.1, CAJAN_18936.1, CAJAN_08477.1, CAJAN_08478.1, CAJAN_08487.1, CAJAN_08488.1, CAJAN_02741.1, CAJAN_43951.1, CAJAN_43952.1, CAJAN_35785.1, CAJAN_30195.1, CAJAN_20142.1, CAJAN_34945.1, CAJAN_44651.1, CAJAN_46983.1, CAJAN_47011.1, CAJAN_11114.1, CAJAN_09898.1, CAJAN_05998.1, CAJAN_44038.1, CAJAN_44072.1, CAJAN_20150.1, CAJAN_38000.1, CAJAN_36824.1, CAJAN_09908.1, CAJAN_32052.1, CAJAN_12957.1, CAJAN_06251.1, CAJAN_07113.1, CAJAN_07314.1, CAJAN_32009.1, CAJAN_07737.1, CAJAN_32549.1, CAJAN_27297.1, CAJAN_28778.1, CAJAN_17702.1, CAJAN_18043.1, CAJAN_36822.1, CAJAN_08048.1, CAJAN_47090.1, CAJAN_07225.1, CAJAN_48343.1, CAJAN_47643.1, CAJAN_43877.1, CAJAN_25121.1, CAJAN_04085.1, CAJAN_19095.1, CAJAN_11845.1, CAJAN_10958.1, CAJAN_31966.1, CAJAN_40137.1, CAJAN_02049.1, CAJAN_40783.1, CAJAN_06711.1, CAJAN_41520.1, CAJAN_12995.1, CAJAN_14257.1, CAJAN_36469.1, CAJAN_43703.1, CAJAN_00310.1, CAJAN_00429.1, CAJAN_22428.1, CAJAN_00680.1, CAJAN_22752.1, CAJAN_01718.1, CAJAN_15706.1, CAJAN_31925.1, CAJAN_05850.1, CAJAN_14181.1, CAJAN_12546.1, CAJAN_35316.1, CAJAN_27309.1, CAJAN_27320.1, CAJAN_29415.1, CAJAN_12467.1, CAJAN_12911.1, CAJAN_31734.1, CAJAN_37716.1, CAJAN_41499.1, CAJAN_00991.1, CAJAN_02346.1, CAJAN_10370.1, CAJAN_47074.1, CAJAN_06627.1, CAJAN_26322.1, CAJAN_12675.1, CAJAN_13954.1, CAJAN_13955.1, CAJAN_29396.1, CAJAN_27308.1, CAJAN_31557.1, CAJAN_25745.1, CAJAN_24178.1, CAJAN_02256.1
